One subsystem of Gut microbiome atlas model msp_1850, a genome-scale metabolic model of unclassified Ruminococcaceae (metagenomic species pangenome msp_1850): 3 reactions.
The model file names no subsystems; reactions are grouped by the subsystem or pathway that their identifiers have in BiGG, VMH, KEGG or MetaCyc, so a group may be only a fragment of its pathway.

- GDP-mannose => H2O + GDP-4-dehydro-D-rhamnose in the cytosol. GDPmannose 4,6-hydro-lyase (EC 4.2.1.47), no gene assigned.
- NADPH + D-Glucose + H+ => NADP + Sorbitol in the cytosol. alpha-D-Glucose:NADP+ 1-oxidoreductase (EC 1.1.1.21), no gene assigned.
- NAD + Sorbitol <=> NADH + H+ + D-Fructose in the cytosol. D-Glucitol:NAD+ 2-oxidoreductase (EC 1.1.1.14, 1.1.1.15), no gene assigned.

Subsystem: Fructose and mannose metabolism